Sulfur metabolism - Rhodococcus sacchari
KEGG pathway rsf00920
Organism: Rhodococcus sacchari (Prokaryotes > Bacteria > Actinomycetota > Rhodococcus)
The steps and any description are KEGG's general ones. This genome's genes are matched to them by orthology.
Only part of this genome's gene assignments is listed here.
Class: Metabolism > Energy metabolism

Cysteine biosynthesis, serine => cysteine (module M00021, complete in this genome)
(1) L-Serine => O-Acetyl-L-serine. L-Serine + Acetyl-CoA <=> O-Acetyl-L-serine + CoA (R00586, EC 2.3.1.30). Catalysed by serine O-acetyltransferase: cysE (OED52_18165).
(2) O-Acetyl-L-serine + Hydrogen sulfide => L-Cysteine. O-Acetyl-L-serine + Hydrogen sulfide <=> L-Cysteine + Acetate (R00897, EC 2.5.1.47). Catalysed by cysteine synthase: cysK (OED52_18170).

Assimilatory sulfate reduction, sulfate => H2S (module M00176, complete in this genome)
(1) Sulfate <=> Adenylyl sulfate. ATP + Sulfate <=> Diphosphate + Adenylyl sulfate (R00529, EC 2.7.7.4). Catalysed by bifunctional enzyme CysN/CysC: cysC (OED52_07275); sulfate adenylyltransferase subunit 2: cysD (OED52_07270).
(2) Adenylyl sulfate => 3'-Phosphoadenylyl sulfate. ATP + Adenylyl sulfate <=> ADP + 3'-Phosphoadenylyl sulfate (R00509, EC 2.7.1.25). Catalysed by bifunctional enzyme CysN/CysC: cysC.
(3) 3'-Phosphoadenylyl sulfate => Sulfite. Reaction R02021.
(4) Sulfite <=> Hydrogen sulfide. Reaction R00858 or R00859.

Further reactions
- Thiosulfate => Sulfite. Thiosulfate + Cyanide ion <=> Sulfite + Thiocyanate (R01931, EC 2.8.1.1). Catalysed by thiosulfate/3-mercaptopyruvate sulfurtransferase: OED52_01370, OED52_07180, OED52_14440.
- Dimethyl sulfone => Methanesulfonic acid. Dimethyl sulfone + 2 Reduced FMN + 2 Oxygen <=> Methanesulfonic acid + Formaldehyde + 2 FMN + 2 H2O (R10203, EC 1.14.14.35). Catalysed by dimethylsulfone monooxygenase: sfnG (OED52_07915).

Other genes on the map
- cysT (OED52_12905): sulfate/thiosulfate transport system permease protein [K02046]

Modules complete in this genome
- Cysteine biosynthesis, serine => cysteine (M00021)
- Assimilatory sulfate reduction, sulfate => H2S (M00176)
